RNA biosynthesis > DNA-dependent RNA polymerase complexes > RNA polymerase I/II/III/IV/V shared components
Manihot esculenta, MapMan bin assignment (MapMan store resource 540)

Identifier: 15.1.6
Parent bin: RNA biosynthesis > DNA-dependent RNA polymerase complexes
Child terms with annotated genes: RNA biosynthesis > DNA-dependent RNA polymerase complexes > RNA polymerase I/II/III/IV/V shared components > subunit NRP-ABCDE6 (2); RNA biosynthesis > DNA-dependent RNA polymerase complexes > RNA polymerase I/II/III/IV/V shared components > subunit NRP-ABCDE8 (3); RNA biosynthesis > DNA-dependent RNA polymerase complexes > RNA polymerase I/II/III/IV/V shared components > subunit NRP-ABCDE10 (2); RNA biosynthesis > DNA-dependent RNA polymerase complexes > RNA polymerase I/II/III/IV/V shared components > subunit NRP-ABCDE12 (1)

RNA biosynthesis > DNA-dependent RNA polymerase complexes > RNA polymerase I/II/III/IV/V shared components > subunit NRP-ABCDE6 (2):
LOC110616605, LOC110630925

RNA biosynthesis > DNA-dependent RNA polymerase complexes > RNA polymerase I/II/III/IV/V shared components > subunit NRP-ABCDE8 (3):
LOC110626583, LOC110613405, LOC110604267

RNA biosynthesis > DNA-dependent RNA polymerase complexes > RNA polymerase I/II/III/IV/V shared components > subunit NRP-ABCDE10 (2):
- LOC110627682 (DNA-directed RNA polymerase subunit 10-like protein)
- LOC122721534 (DNA-directed RNA polymerases I, II, and III subunit RPABC5)

RNA biosynthesis > DNA-dependent RNA polymerase complexes > RNA polymerase I/II/III/IV/V shared components > subunit NRP-ABCDE12 (1):
- manes.10g081900
